EMBL GEMs Tistlia consotensis USBA 355: Glycerolipid metabolism
Organism: Tistlia consotensis USBA 355
3 reactions and 4 genes.
The model file names no subsystems; reactions are grouped by the subsystem or pathway that their identifiers have in BiGG, VMH, KEGG or MetaCyc, so a group may be only a fragment of its pathway.

1. Alcohol dehydrogenase  glycerol  NADP, EC 1.1.1.72
   D-Glyceraldehyde + H+ + Nicotinamide adenine dinucleotide phosphate - reduced => Glycerol + Nicotinamide adenine dinucleotide phosphate  (cytosol)
   Genes: WP_085121579.1 or WP_085125521.1

2. Dihydroxyacetone kinase, EC 2.7.1.29
   ATP + Dihydroxyacetone => ADP + Dihydroxyacetone phosphate + H+  (cytosol)
   Genes: WP_085122834.1

3. D-Glyceraldehyde dehydrogenase, EC 1.2.1.3
   D-Glyceraldehyde + H2O + Nicotinamide adenine dinucleotide => (R)-Glycerate + 2 H+ + Nicotinamide adenine dinucleotide - reduced  (cytosol)
   Genes: WP_085123627.1

Genes: WP_085121579.1, WP_085125521.1, WP_085122834.1, WP_085123627.1